One subsystem of AGORA2 Enterococcus gallinarum ERR2221324, a genome-scale metabolic model of Enterococcus gallinarum ERR2221324, version 2.01: 3 reactions and 6 genes.

reaction | equation | compartment | EC | gene rule | PMID
Acetyl Coenzyme A Carboxylase | Acetyl-CoA + ATP + Bicarbonate => ADP + H+ + Malonyl-CoA + phosphate | cytosol | 6.4.1.2 | ERR2221324.contigs.RAST.CDS.2160 or ERR2221324.contigs.RAST.CDS.3142 | -
Malonyl Coenzyme A-Acp Transacylase | acyl carrier protein + Malonyl-CoA <=> CoA + Malonyl-[acyl-carrier protein] | cytosol | 2.3.1.85 | ERR2221324.contigs.RAST.CDS.2672 or ERR2221324.contigs.RAST.CDS.2446 | -
Acetyl Coenzyme A Acp Transacylase | acyl carrier protein + Acetyl-CoA <=> Acetyl-ACP + CoA | cytosol | 2.3.1.38 | ERR2221324.contigs.RAST.CDS.2670 and ERR2221324.contigs.RAST.CDS.2674 | -

Subsystem: Fatty acid oxidation